D-glucarate degradation in Halomonas campaniensis

Class: Carbohydrate acid metabolism. Proteins placed by automatic annotation (unreviewed entries).

Sub-pathway: 2,5-dioxopentanoate from D-glucarate
Step 2 of 2: 5-dehydro-4-deoxyglucarate dehydratase (EC 4.2.1.41). Genes: JI62_14515 (A0A246RXI0)
  5-dehydro-4-deoxy-D-glucarate + H(+) = 2,5-dioxopentanoate + CO2 + H2O [RHEA:24608]
